Organism: Paracoccus lichenicola. Proteins placed by automatic annotation (unreviewed entries).

Member: fructose-bisphosphate aldolase (EC 4.1.2.13). Genes: GIY56_01740 (A0A6L6HIN8), GIY56_08425 (A0A6L6HPD7)
  beta-D-fructose 1,6-bisphosphate = D-glyceraldehyde 3-phosphate + dihydroxyacetone phosphate [RHEA:14729]

Pathway: Calvin cycle (carbohydrate biosynthesis) in Paracoccus lichenicola.
